Flp/Tad pili in Salicibibacter kimchii NKC1-1

Genome GCF_003336365.1 (Bacilli); 4 of 12 orthologous groups present.

- CpaB, Flp/Tad pilus assembly protein CpaB/RcpC (COG3745): DT065_RS09535 (WP_114372827.1, 245 aa)
- CpaE, Flp/Tad pilus assembly ATPase CpaE/TadZ, contains N-terminal REC/TadZ_N domain (COG4963): DT065_RS09530 (WP_114372825.1, 383 aa)
- CpaF, Flp/Tad pilus assembly ATPase CpaF/TadA (COG4962): DT065_RS09525 (WP_227002805.1, 439 aa)
- TadB, Flp/Tad pilus assembly platform protein TadB (COG4965): DT065_RS09515 (WP_114372822.1, 311 aa), DT065_RS09520 (WP_114372823.1, 308 aa)
Not found in this genome: CpaA (COG4960), CpaC (COG4964), Flp (COG3847), RcpB (COG6008), TadC (COG2064), TadD (COG5010), TadE (COG4961), TadF (COG6007)
